Pathway: Propanoate metabolism - Roseomonas sp. FDAARGOS_362
KEGG pathway ros00640
Organism: Roseomonas sp. FDAARGOS_362 (Prokaryotes > Bacteria > Alphaproteobacteria > Roseomonas)
Derived from the reference map by orthology, which does not show that the pathway is active here.
Class: Metabolism > Carbohydrate metabolism

[Reactions]
* Propenoyl-CoA <=> 3-Hydroxypropionyl-CoA. 3-Hydroxypropionyl-CoA <=> Propenoyl-CoA + H2O (R03045, EC 4.2.1.17). Catalysed by enoyl-CoA hydratase: CTJ15_05275.
* 3-Oxopropanoate => Acetyl-CoA. 3-Oxopropanoate + CoA + NAD+ <=> Acetyl-CoA + CO2 + NADH + H+ (R00705, EC 1.2.1.18, 1.2.1.27). Catalysed by malonate-semialdehyde dehydrogenase (acetylating) / methylmalonate-semialdehyde dehydrogenase: mmsA (CTJ15_00745).
* 3-Oxopropanoate => Acetyl-CoA. 3-Oxopropanoate + CoA + NADP+ <=> Acetyl-CoA + CO2 + NADPH + H+ (R00706, EC 1.2.1.18). Catalysed by malonate-semialdehyde dehydrogenase (acetylating) / methylmalonate-semialdehyde dehydrogenase: mmsA.
* Oxaloacetate + Propanoyl-CoA <=> 2-Methylcitrate. 2-Methylcitrate + CoA <=> Propanoyl-CoA + Oxaloacetate + H2O (R00931, EC 2.3.3.5). Catalysed by 2-methylcitrate synthase: CTJ15_16400.
* 2-Methylcitrate => (Z)-But-2-ene-1,2,3-tricarboxylate. 2-Methylcitrate <=> (Z)-But-2-ene-1,2,3-tricarboxylate + H2O (R04424, EC 4.2.1.79). Catalysed by 2-methylcitrate dehydratase: CTJ15_16405.
* (Z)-But-2-ene-1,2,3-tricarboxylate <=> (2S,3R)-3-Hydroxybutane-1,2,3-tricarboxylate. (2S,3R)-3-Hydroxybutane-1,2,3-tricarboxylate <=> (Z)-But-2-ene-1,2,3-tricarboxylate + H2O (R04425, EC 4.2.1.99). Catalysed by aconitate hydratase A / 2-methylisocitrate dehydratase: acnA (CTJ15_11465).
* (2S,3R)-3-Hydroxybutane-1,2,3-tricarboxylate <=> Succinate. (2S,3R)-3-Hydroxybutane-1,2,3-tricarboxylate <=> Pyruvate + Succinate (R00409, EC 4.1.3.30). Catalysed by isocitrate/methylisocitrate lyase: CTJ15_20630; methylisocitrate lyase: prpB (CTJ15_16395).
* Propanoyl-CoA <=> Propionyladenylate. Propionyladenylate + CoA <=> AMP + Propanoyl-CoA (R00926, EC 6.2.1.1). Catalysed by acetyl-CoA synthetase: acs (CTJ15_18885).
* Propionyladenylate <=> Propanoate. ATP + Propanoate <=> Diphosphate + Propionyladenylate (R01354, EC 6.2.1.1). Catalysed by acetyl-CoA synthetase: acs.
* Propanoyl phosphate <=> Propanoyl-CoA. Propanoyl-CoA + Orthophosphate <=> Propanoyl phosphate + CoA (R00921, EC 2.3.1.8). Catalysed by phosphate acetyltransferase: CTJ15_17875.
* Enzyme N6-(dihydrolipoyl)lysine => Enzyme N6-(lipoyl)lysine. Enzyme N6-(dihydrolipoyl)lysine + NAD+ <=> Enzyme N6-(lipoyl)lysine + NADH + H+ (R07618, EC 1.8.1.4). Catalysed by dihydrolipoyl dehydrogenase: lpdA (CTJ15_08435), CTJ15_14665.
* Propanoate <=> Propanoyl phosphate. ATP + Propanoate <=> ADP + Propanoyl phosphate (R01353, EC 2.7.2.1). Catalysed by acetate kinase: CTJ15_17880.
* Acetyl-CoA => Malonyl-CoA. ATP + Acetyl-CoA + HCO3- <=> ADP + Orthophosphate + Malonyl-CoA (R00742, EC 6.4.1.2). Catalysed by acetyl-CoA carboxylase, biotin carboxylase subunit: accC (CTJ15_06185); acetyl-CoA carboxylase carboxyl transferase subunit alpha: CTJ15_04995; acetyl-CoA carboxylase carboxyl transferase subunit beta: CTJ15_15445; acetyl-CoA carboxylase biotin carboxyl carrier protein: accB (CTJ15_06190).
* (S)-Methylmalonate semialdehyde => Propanoyl-CoA. (S)-Methylmalonate semialdehyde + CoA + NAD+ <=> Propanoyl-CoA + CO2 + NADH + H+ (R00935, EC 1.2.1.27). Catalysed by malonate-semialdehyde dehydrogenase (acetylating) / methylmalonate-semialdehyde dehydrogenase: mmsA.
* Succinate <=> Succinyl-CoA. ATP + Succinate + CoA <=> ADP + Orthophosphate + Succinyl-CoA (R00405, EC 6.2.1.5). Catalysed by succinyl-CoA synthetase alpha subunit: CTJ15_14720; succinyl-CoA synthetase beta subunit: CTJ15_14725.
* 2-Hydroxybutanoic acid <=> 2-Oxobutanoate. 2-Hydroxybutanoic acid + NAD+ <=> 2-Oxobutanoate + NADH + H+ (R01000, EC 1.1.1.27). Catalysed by L-lactate dehydrogenase: CTJ15_14300.
* Glycerone phosphate => Methylglyoxal. Glycerone phosphate <=> Methylglyoxal + Orthophosphate (R01016, EC 4.2.3.3). Catalysed by methylglyoxal synthase: CTJ15_10720.

[Compounds on the reference map, across all species]
Acetyl-CoA; Oxaloacetate; Succinate; Thiamin diphosphate; Malonyl-CoA; Succinyl-CoA; beta-Alanine; Propanoyl-CoA; 2-Oxobutanoate; Glycerone phosphate; Propanoate; (S)-Lactate; 3-Oxopropanoate; (S)-Lactaldehyde; Propanal; Acrylic acid; Methylglyoxal; Propane-1,2-diol; (S)-Methylmalonyl-CoA; Propynoate; Lactoyl-CoA; Propenoyl-CoA; 3-Hydroxypropanoate; (R)-Methylmalonyl-CoA; Methylmalonate; 2-Methylcitrate; beta-Alanyl-CoA; Propanoyl phosphate; (Z)-But-2-ene-1,2,3-tricarboxylate; (2S,3R)-3-Hydroxybutane-1,2,3-tricarboxylate; Hydroxyacetone; 3-Hydroxypropionyl-CoA; Propane-1-ol; Propionyladenylate; 2-Hydroxybutanoic acid; 3-Oxopropionyl-CoA; (S)-Methylmalonate semialdehyde; Enzyme N6-(lipoyl)lysine; Enzyme N6-(dihydrolipoyl)lysine; 2-(alpha-Hydroxypropyl)thiamine diphosphate; Enzyme N6-(S-propyldihydrolipoyl)lysine; 2-Methyl-trans-aconitate

[Modules complete in this genome]
* Methylcitrate cycle (M00982)

[Related pathways]
* Glycolysis / Gluconeogenesis; Citrate cycle (TCA cycle); Glycine, serine and threonine metabolism; Cysteine and methionine metabolism; Valine, leucine and isoleucine degradation; beta-Alanine metabolism; Pyruvate metabolism; C5-Branched dibasic acid metabolism; Pantothenate and CoA biosynthesis
